# Butanoate metabolism - Gambusia affinis (western mosquitofish)
KEGG pathway gaf00650
Organism: Gambusia affinis (western mosquitofish) (Eukaryotes > Animals > Fishes > other Teleostei)
Genes are placed on KEGG's reference pathway by orthology. The organism may not use every step.
Class: Metabolism > Carbohydrate metabolism

GABA (gamma-Aminobutyrate) shunt (module M00027, complete in this genome)
(1) L-Glutamate => 4-Aminobutanoate. L-Glutamate <=> 4-Aminobutanoate + CO2 (R00261, EC 4.1.1.15). Catalysed by glutamate decarboxylase: gad2 (122823968), 122839666, 122840661.
(2) 4-Aminobutanoate <=> Succinate semialdehyde. 4-Aminobutanoate + 2-Oxoglutarate <=> Succinate semialdehyde + L-Glutamate (R01648, EC 2.6.1.19). Catalysed by 4-aminobutyrate aminotransferase / (S)-3-amino-2-methylpropionate transaminase: abat (122821299).
(3) Succinate semialdehyde => Succinate. Succinate semialdehyde + NAD+ + H2O <=> Succinate + NADH + H+ (R00713, EC 1.2.1.24). Catalysed by succinate-semialdehyde dehydrogenase: aldh5a1 (122831720).

Ketone body biosynthesis, acetyl-CoA => acetoacetate/3-hydroxybutyrate/acetone (module M00088, partly present)
(1) Acetyl-CoA <=> Acetoacetyl-CoA. 2 Acetyl-CoA <=> CoA + Acetoacetyl-CoA (R00238, EC 2.3.1.9). Catalysed by acetyl-CoA C-acetyltransferase: acat2 (122825812), acat1 (122844604).
(2) Acetoacetyl-CoA + Acetyl-CoA => (S)-3-Hydroxy-3-methylglutaryl-CoA. (S)-3-Hydroxy-3-methylglutaryl-CoA + CoA <=> Acetyl-CoA + H2O + Acetoacetyl-CoA (R01978, EC 2.3.3.10). Catalysed by hydroxymethylglutaryl-CoA synthase: hmgcs1 (122819756).
(3) (S)-3-Hydroxy-3-methylglutaryl-CoA => Acetoacetate + Acetyl-CoA. (S)-3-Hydroxy-3-methylglutaryl-CoA <=> Acetyl-CoA + Acetoacetate (R01360, EC 4.1.3.4). Catalysed by hydroxymethylglutaryl-CoA lyase: hmgcll1 (122842344), hmgcl (122846397).
(4) Acetoacetate <=> (R)-3-Hydroxybutanoate. (R)-3-Hydroxybutanoate + NAD+ <=> Acetoacetate + NADH + H+ (R01361, EC 1.1.1.30). Catalysed by 3-hydroxybutyrate dehydrogenase: bdh1 (122824573).
(5) From the product of step 3: Acetoacetate => Acetone. Reaction R01366. No gene is listed for this step.

Further reactions
Acetoacetate <=> Acetoacetyl-CoA. Succinyl-CoA + Acetoacetate <=> Succinate + Acetoacetyl-CoA (R00410, EC 2.8.3.5). Catalysed by 3-oxoacid CoA-transferase: oxct1a (122827698).
Acetoacetate => Acetoacetyl-CoA. ATP + Acetoacetate + CoA <=> AMP + Diphosphate + Acetoacetyl-CoA (R01357, EC 6.2.1.16). Catalysed by acetoacetyl-CoA synthetase: aacs (122827910).
Butanoyl-CoA => Crotonoyl-CoA. Butanoyl-CoA + FAD <=> FADH2 + Crotonoyl-CoA (R01175, EC 1.3.8.1). Catalysed by butyryl-CoA dehydrogenase: acads (122846874).
Crotonoyl-CoA <=> (S)-3-Hydroxybutanoyl-CoA. (S)-3-Hydroxybutanoyl-CoA <=> Crotonoyl-CoA + H2O (R03026, EC 4.2.1.17). Catalysed by enoyl-CoA hydratase: echs1 (122842314); enoyl-CoA hydratase / 3-hydroxyacyl-CoA dehydrogenase / 3,2-trans-enoyl-CoA isomerase: ehhadh (122839879); enoyl-CoA hydratase / long-chain 3-hydroxyacyl-CoA dehydrogenase: hadhab (122845967).
(S)-3-Hydroxybutanoyl-CoA <=> Acetoacetyl-CoA. (S)-3-Hydroxybutanoyl-CoA + NAD+ <=> Acetoacetyl-CoA + NADH + H+ (R01975, EC 1.1.1.35). Catalysed by 3-hydroxyacyl-CoA dehydrogenase: hadh (122829089); enoyl-CoA hydratase / 3-hydroxyacyl-CoA dehydrogenase / 3,2-trans-enoyl-CoA isomerase: ehhadh.
2-Oxoglutarate => 2-Hydroxyglutarate. 2-Hydroxyglutarate + FAD <=> 2-Oxoglutarate + FADH2 (R03534, EC 1.1.99.2). Catalysed by 2-hydroxyglutarate dehydrogenase: l2hgdh (122845944).

Modules complete in this genome
GABA (gamma-Aminobutyrate) shunt (M00027)
